# Alanine, aspartate and glutamate metabolism - Candidatus Erwinia haradaeae
KEGG pathway ehd00250
Organism: Candidatus Erwinia haradaeae (Prokaryotes > Bacteria > Enterobacteria > Erwinia)
Projected from a reference pathway through KEGG orthologs, so not all of it need apply to this organism.
Class: Metabolism > Amino acid metabolism

Reactions:
L-Glutamate => L-Glutamine. ATP + L-Glutamate + Ammonia <=> ADP + Orthophosphate + L-Glutamine (R00253, EC 6.3.1.2). Catalysed by glutamine synthetase: glnA (ERCIPSTX3056_461).
L-Glutamine => D-Glucosamine 6-phosphate. L-Glutamine + D-Fructose 6-phosphate <=> L-Glutamate + D-Glucosamine 6-phosphate (R00768, EC 2.6.1.16). Catalysed by glutamine---fructose-6-phosphate transaminase (isomerizing): glmS (ERCIPSTX3056_241).
L-Glutamine => 5-Phosphoribosylamine. 5-Phosphoribosylamine + Diphosphate + L-Glutamate <=> L-Glutamine + 5-Phospho-alpha-D-ribose 1-diphosphate + H2O (R01072, EC 2.4.2.14). Catalysed by amidophosphoribosyltransferase: purF (ERCIPSTX3056_235).
L-Aspartate <=> Oxaloacetate. L-Aspartate + 2-Oxoglutarate <=> Oxaloacetate + L-Glutamate (R00355, EC 2.6.1.1). Catalysed by aspartate aminotransferase: aspC (ERCIPSTX3056_100).
L-Asparagine => L-Aspartate. L-Asparagine + H2O <=> L-Aspartate + Ammonia (R00485, EC 3.5.1.1). Catalysed by L-asparaginase: ansA (ERCIPSTX3056_019).
L-Aspartate => N6-(1,2-Dicarboxyethyl)-AMP. GTP + IMP + L-Aspartate <=> GDP + Orthophosphate + N6-(1,2-Dicarboxyethyl)-AMP (R01135, EC 6.3.4.4). Catalysed by adenylosuccinate synthase: purA (ERCIPSTX3056_099).
N6-(1,2-Dicarboxyethyl)-AMP => Fumarate. N6-(1,2-Dicarboxyethyl)-AMP <=> Fumarate + AMP (R01083, EC 4.3.2.2). Catalysed by adenylosuccinate lyase: purB (ERCIPSTX3056_623).
